# Protein homeostasis > ubiquitin-proteasome system > ubiquitin-fold protein conjugation > Cullin-based ubiquitylation complexes > SKP1-CUL1-FBX (SCF) E3 ubiquitin ligase complexes > F-BOX substrate adaptor activities > substrate adaptor (RAE-like)

Organism: Lotus japonicus
Source: MapMan bin assignment (PLAZA 5.0)

Genes assigned to this bin (2):
- Lj3g0018906
- Lj1g0004366

Identifier: 19.2.2.8.1.4.4
Parent bin: Protein homeostasis > ubiquitin-proteasome system > ubiquitin-fold protein conjugation > Cullin-based ubiquitylation complexes > SKP1-CUL1-FBX (SCF) E3 ubiquitin ligase complexes > F-BOX substrate adaptor activities
